MapMan bin: Cell cycle organisation > organellar DNA replication > DNA primase and helicase (TWINKLE)
Species: Eucalyptus grandis
Database: MapMan bin assignment (PLAZA 5.0)
Identifier: 13.5.2
Parent bin: Cell cycle organisation > organellar DNA replication

Genes assigned to this bin (1):
- LOC104441581 (twinkle homolog protein, chloroplastic/mitochondrial)
